Pathway: Vancomycin resistance - Isoptericola dokdonensis
KEGG pathway ido01502
Organism: Isoptericola dokdonensis (Prokaryotes > Bacteria > Actinomycetota > Isoptericola)
Genes are placed on KEGG's reference pathway by orthology. The organism may not use every step.
Class: Human Diseases > Drug resistance: antimicrobial

Genes
  ddl (I598_0129): D-alanine--D-alanine ligase [K01921; EC 6.3.2.4]
  alr (I598_1589): Alanine racemase [K01775; EC 5.1.1.1]
  murF (I598_0972): UDP-N-acetylmuramoyl-tripeptide--D-alanyl-D-alanine ligase [K01929; EC 6.3.2.10]
  mraY (I598_0971): Phospho-N-acetylmuramoyl-pentapeptide-transferase [K01000; EC 2.7.8.13]
  murG (I598_0968): UDP-N-acetylglucosamine--N-acetylmuramyl-(pentapeptide) pyrophosphoryl-undecaprenol N-acetylglucosamine transferase [K02563; EC 2.4.1.227]
  I598_2391: D-alanyl-D-alanine carboxypeptidase [K07260; EC 3.4.17.14]
  vanYB_2 (I598_2723): D-alanyl-D-alanine carboxypeptidase [K07260; EC 3.4.17.14]
  I598_3404: D-alanyl-D-alanine carboxypeptidase [K07260; EC 3.4.17.14]
